Clusters of the STRING functional association network
Organism: Triticum urartu

Mixed, incl. Ion influx/efflux at host-pathogen interface, and Malectin-like domain: TRIUR3_01921, TRIUR3_02651, TRIUR3_26274, TRIUR3_34287, TRIUR3_09010, TRIUR3_09339, TRIUR3_25346, TRIUR3_01074, TRIUR3_16614, TRIUR3_28122, TRIUR3_10051, TRIUR3_11512, TRIUR3_33755, TRIUR3_17203, TRIUR3_12403, TRIUR3_21627, TRIUR3_26438, TRIUR3_02037, T1M0H3_TRIUA, T1M4U5_TRIUA, T1MF79_TRIUA, T1MJG0_TRIUA, T1MUK0_TRIUA, T1N3D8_TRIUA, T1N9A6_TRIUA, T1NCD0_TRIUA, T1NMZ9_TRIUA
Mostly uncharacterized, incl. Heavy metal-associated isoprenylated plant protein 4/7/8/17/18/19, and PDDEXK-like family of unknown function: TRIUR3_01921, TRIUR3_02651, TRIUR3_26274, TRIUR3_34287, TRIUR3_25346, TRIUR3_01074, TRIUR3_28122, TRIUR3_17203, TRIUR3_12403, TRIUR3_21627, T1M0H3_TRIUA, T1M4U5_TRIUA, T1MJG0_TRIUA, T1MUK0_TRIUA, T1N3D8_TRIUA, T1NCD0_TRIUA, T1NMZ9_TRIUA
Mostly uncharacterized, incl. PDDEXK-like family of unknown function, and Methionine S-methyltransferase activity: TRIUR3_01921, TRIUR3_26274, TRIUR3_34287, TRIUR3_01074, TRIUR3_28122, TRIUR3_17203, TRIUR3_12403, TRIUR3_21627, T1M4U5_TRIUA, T1MJG0_TRIUA, T1MUK0_TRIUA, T1NCD0_TRIUA
Mixed, incl. PDDEXK-like family of unknown function, and Protein of unknown function DUF761, plant: TRIUR3_01921, TRIUR3_34287, TRIUR3_28122, TRIUR3_21627, T1MJG0_TRIUA, T1NCD0_TRIUA
Mixed, incl. Methionine S-methyltransferase activity, and DUF642 L-galactono-1,4-lactone-responsive gene 2-like domain: TRIUR3_26274, TRIUR3_01074, TRIUR3_17203, T1M4U5_TRIUA, T1MUK0_TRIUA
Mixed, incl. Polycistronic mRNA processing, and Chloroplast mRNA processing: TRIUR3_09339, TRIUR3_16614, TRIUR3_33755, TRIUR3_26438, TRIUR3_02037, T1MF79_TRIUA, T1N9A6_TRIUA
Abaxial cell fate specification, and Protein WUSCHEL-like: TRIUR3_15041, TRIUR3_33976, TRIUR3_27402, TRIUR3_16981, T1NAF1_TRIUA
Mixed, incl. Protein PYRICULARIA ORYZAE RESISTANCE 21, and UspA: TRIUR3_11694, TRIUR3_07067, TRIUR3_15341, TRIUR3_16539, TRIUR3_21458, TRIUR3_19065, TRIUR3_20302, TRIUR3_04747, T1LI56_TRIUA, T1LIV1_TRIUA
Mixed, incl. Leucine Rich Repeat, and Detection of hormone stimulus: TRIUR3_30951, TRIUR3_12853, TRIUR3_15624, T1L837_TRIUA, T1LIV8_TRIUA, T1LYJ6_TRIUA, T1M486_TRIUA, T1MG76_TRIUA, T1MM56_TRIUA, T1MZY7_TRIUA
Mixed, incl. Protein PYRICULARIA ORYZAE RESISTANCE 21, and UspA: TRIUR3_11694, TRIUR3_07067, TRIUR3_15341, TRIUR3_21458, TRIUR3_20302
Leucine-rich repeat, typical subtype, and Leucine-rich repeats, outliers: TRIUR3_30951, TRIUR3_12853, TRIUR3_15624, T1LYJ6_TRIUA, T1MZY7_TRIUA
Mixed, incl. Xyloglucan fucosyltransferase, and Nicotianamine synthase: TRIUR3_17768, TRIUR3_11081, TRIUR3_18388, TRIUR3_14604, TRIUR3_00555, TRIUR3_14105, TRIUR3_12018, TRIUR3_01172, TRIUR3_03558, TRIUR3_08724, TRIUR3_03923, TRIUR3_13121, TRIUR3_18151, TRIUR3_14156, TRIUR3_06275, T1L8X3_TRIUA, T1MEY3_TRIUA, T1MJR0_TRIUA, T1N0L7_TRIUA, T1NCW3_TRIUA, T1NFQ1_TRIUA, T1NGG3_TRIUA
Mixed, incl. Xyloglucan fucosyltransferase, and Response to freezing: TRIUR3_17768, TRIUR3_11081, TRIUR3_18388, TRIUR3_14604, TRIUR3_14105, TRIUR3_12018, TRIUR3_01172, TRIUR3_03923, TRIUR3_18151, TRIUR3_14156, TRIUR3_06275, T1L8X3_TRIUA, T1MEY3_TRIUA, T1N0L7_TRIUA, T1NCW3_TRIUA, T1NFQ1_TRIUA, T1NGG3_TRIUA
Mixed, incl. Response to freezing, and Xyloglucan fucosyltransferase: TRIUR3_18388, TRIUR3_12018, TRIUR3_01172, TRIUR3_03923, TRIUR3_18151, T1N0L7_TRIUA, T1NFQ1_TRIUA
Mixed, incl. Cation/H+ exchanger, CPA1 family, and Xyloglucan fucosyltransferase: TRIUR3_17768, TRIUR3_11081, TRIUR3_14604, TRIUR3_14105, T1L8X3_TRIUA, T1NCW3_TRIUA
Nicotianamine synthase, and Hydroxycinnamoyltransferase activity: TRIUR3_00555, TRIUR3_03558, TRIUR3_08724, TRIUR3_13121, T1MJR0_TRIUA
Mostly uncharacterized, incl. Gibberellin regulated protein, and Protein of unknown function (DUF620): TRIUR3_30597, TRIUR3_31020, TRIUR3_16324, TRIUR3_20267, TRIUR3_02993, TRIUR3_20210, TRIUR3_16104, TRIUR3_32161, TRIUR3_01652, TRIUR3_21238, TRIUR3_05498, TRIUR3_10365, TRIUR3_19278, TRIUR3_12088, TRIUR3_03908, TRIUR3_28594, TRIUR3_16692, TRIUR3_33860, TRIUR3_34492, TRIUR3_21390, TRIUR3_03163, TRIUR3_11560, TRIUR3_12665, TRIUR3_07961, TRIUR3_29209, TRIUR3_13922, TRIUR3_27209, TRIUR3_00861, TRIUR3_32980, TRIUR3_24098, TRIUR3_01571, TRIUR3_15198, TRIUR3_30227, TRIUR3_14280, TRIUR3_24623, TRIUR3_24622, TRIUR3_05919, T1LGV9_TRIUA, T1LGZ9_TRIUA, T1LWA8_TRIUA, T1LXS4_TRIUA, T1M009_TRIUA, T1N2H4_TRIUA, T1N7Z9_TRIUA, T1NFD9_TRIUA, T1NJV1_TRIUA, T1NPJ3_TRIUA
Mostly uncharacterized, incl. Gibberellin regulated protein, and Protein of unknown function (DUF620): TRIUR3_30597, TRIUR3_31020, TRIUR3_16324, TRIUR3_02993, TRIUR3_20210, TRIUR3_16104, TRIUR3_32161, TRIUR3_01652, TRIUR3_21238, TRIUR3_10365, TRIUR3_19278, TRIUR3_03908, TRIUR3_28594, TRIUR3_16692, TRIUR3_33860, TRIUR3_34492, TRIUR3_21390, TRIUR3_11560, TRIUR3_12665, TRIUR3_07961, TRIUR3_29209, TRIUR3_27209, TRIUR3_00861, TRIUR3_32980, TRIUR3_01571, TRIUR3_15198, TRIUR3_14280, TRIUR3_24623, TRIUR3_24622, TRIUR3_05919, T1LGV9_TRIUA, T1M009_TRIUA, T1N2H4_TRIUA, T1N7Z9_TRIUA, T1NFD9_TRIUA, T1NJV1_TRIUA, T1NPJ3_TRIUA
Mixed, incl. Gibberellin regulated protein, and PLAT/LH2 domain superfamily: TRIUR3_30597, TRIUR3_31020, TRIUR3_02993, TRIUR3_20210, TRIUR3_16104, TRIUR3_32161, TRIUR3_01652, TRIUR3_21238, TRIUR3_28594, TRIUR3_34492, TRIUR3_21390, TRIUR3_07961, TRIUR3_27209, TRIUR3_00861, TRIUR3_32980, TRIUR3_14280, T1LGV9_TRIUA, T1M009_TRIUA, T1N2H4_TRIUA, T1N7Z9_TRIUA, T1NFD9_TRIUA, T1NPJ3_TRIUA
Mixed, incl. PLAT/LH2 domain superfamily, and Ferredoxin thioredoxin reductase, alpha chain: TRIUR3_30597, TRIUR3_31020, TRIUR3_20210, TRIUR3_16104, TRIUR3_32161, TRIUR3_01652, TRIUR3_34492, TRIUR3_21390, TRIUR3_07961, TRIUR3_27209, TRIUR3_00861, TRIUR3_32980, T1N7Z9_TRIUA, T1NFD9_TRIUA
Mixed, incl. PLAT/LH2 domain, and Fasciclin-like arabinogalactan protein, group A: TRIUR3_31020, TRIUR3_32161, TRIUR3_34492, TRIUR3_27209, T1NFD9_TRIUA
Mixed, incl. DDT domain, and PLAT/LH2 domain superfamily: TRIUR3_20210, TRIUR3_01652, TRIUR3_21390, TRIUR3_07961, TRIUR3_00861
Mixed, incl. Protein of unknown function (DUF620), and Lipid-binding: TRIUR3_02993, TRIUR3_21238, TRIUR3_14280, T1N2H4_TRIUA, T1NPJ3_TRIUA
Mixed, incl. Gibberellin regulated protein, and Protein of unknown function DUF3511: TRIUR3_16324, TRIUR3_10365, TRIUR3_19278, TRIUR3_03908, TRIUR3_16692, TRIUR3_33860, TRIUR3_11560, TRIUR3_12665, TRIUR3_29209, TRIUR3_01571, TRIUR3_15198, TRIUR3_24623, TRIUR3_24622, TRIUR3_05919, T1NJV1_TRIUA
Mixed, incl. RPM1-interacting protein 4/NOI4, and Protein of unknown function DUF620: TRIUR3_03908, TRIUR3_16692, TRIUR3_24622, TRIUR3_05919, T1NJV1_TRIUA
Mixed, incl. Ccc1 family, and Heavy metal binding protein HIPP-like: TRIUR3_16324, TRIUR3_10365, TRIUR3_11560, TRIUR3_29209, TRIUR3_15198
Mixed, incl. Protein glutamine dumper, and Transcription factor bHLH95-like, basic helix-loop-helix domain: TRIUR3_12088, TRIUR3_03163, TRIUR3_13922, TRIUR3_30227, T1LGZ9_TRIUA, T1LXS4_TRIUA
Mixed, incl. Trihelix transcription factor ASIL1/2-like, and Protein of unknown function DUF620: TRIUR3_31783, TRIUR3_25994, TRIUR3_20452, TRIUR3_13664, TRIUR3_20954, TRIUR3_15145, TRIUR3_33266, TRIUR3_21802, TRIUR3_31007, TRIUR3_14160, TRIUR3_04576, TRIUR3_03952, TRIUR3_01551, T1LPU8_TRIUA, T1MY12_TRIUA, T1NAH3_TRIUA
Mixed, incl. Senescence regulator S40, and Domain of unknown function DUF641, plant: TRIUR3_25994, TRIUR3_13664, TRIUR3_20954, TRIUR3_33266, TRIUR3_04576, TRIUR3_03952, T1LPU8_TRIUA, T1MY12_TRIUA
Mixed, incl. Detection of hormone stimulus, and Positive regulation of brassinosteroid mediated signaling pathway: TRIUR3_12413, TRIUR3_30841, TRIUR3_31587, T1L7T7_TRIUA, T1LHS9_TRIUA, T1LQV1_TRIUA, T1LVU3_TRIUA, T1M1R0_TRIUA, T1M2U5_TRIUA, T1M6T6_TRIUA, T1MC48_TRIUA, T1MCU1_TRIUA, T1MKV6_TRIUA, T1ML47_TRIUA, T1MNQ9_TRIUA, T1MSJ2_TRIUA, T1MVW5_TRIUA, T1N083_TRIUA, T1N8B0_TRIUA, T1N9Z2_TRIUA, T1NJ07_TRIUA, T1NRH3_TRIUA
Mixed, incl. PADRE domain, and Gibberellin regulated protein: TRIUR3_10468, TRIUR3_07226, TRIUR3_14278, T1LTI3_TRIUA, T1MGC2_TRIUA
Mixed, incl. Detection of hormone stimulus, and Positive regulation of brassinosteroid mediated signaling pathway: TRIUR3_30841, TRIUR3_31587, T1LHS9_TRIUA, T1LQV1_TRIUA, T1LVU3_TRIUA, T1M1R0_TRIUA, T1MC48_TRIUA, T1MCU1_TRIUA, T1MKV6_TRIUA, T1ML47_TRIUA, T1MSJ2_TRIUA, T1MVW5_TRIUA, T1N083_TRIUA, T1N8B0_TRIUA, T1N9Z2_TRIUA, T1NJ07_TRIUA, T1NRH3_TRIUA
Mixed, incl. Uncharacterized protein At4g22758-like, and Protein of unknown function DUF1685: TRIUR3_01672, TRIUR3_21137, TRIUR3_07608, TRIUR3_08551, T1NP55_TRIUA
Detection of hormone stimulus, and Positive regulation of brassinosteroid mediated signaling pathway: T1M1R0_TRIUA, T1MC48_TRIUA, T1MCU1_TRIUA, T1MKV6_TRIUA, T1ML47_TRIUA, T1MSJ2_TRIUA, T1MVW5_TRIUA, T1N083_TRIUA, T1NJ07_TRIUA, T1NRH3_TRIUA
Mostly uncharacterized, incl. Fasciclin-like arabinogalactan protein, and Innate immune response-activating signal transduction: TRIUR3_25626, TRIUR3_29655, TRIUR3_24326, TRIUR3_26226, TRIUR3_06471, TRIUR3_15442, TRIUR3_05821, TRIUR3_31273, TRIUR3_26630, TRIUR3_02856, TRIUR3_22401, TRIUR3_26266, TRIUR3_14037, T1LB82_TRIUA, T1MY97_TRIUA, T1NUU9_TRIUA
Mixed, incl. Peptidoglycan binding, and Fasciclin-like arabinogalactan protein: TRIUR3_25626, TRIUR3_29655, TRIUR3_24326, TRIUR3_06471, TRIUR3_15442, TRIUR3_05821, TRIUR3_31273, TRIUR3_26630, TRIUR3_26266, T1NUU9_TRIUA
Mixed, incl. Peptidoglycan binding, and Fasciclin-like arabinogalactan protein: TRIUR3_25626, TRIUR3_29655, TRIUR3_15442, TRIUR3_26630, T1NUU9_TRIUA
Mixed, incl. Protein of unknown function DUF620, and Small auxin-up RNA: TRIUR3_27194, TRIUR3_09969, TRIUR3_27400, TRIUR3_24611, T1MW72_TRIUA
Positive regulation of brassinosteroid mediated signaling pathway, and Brassinosteroid mediated signaling pathway: T1M1R0_TRIUA, T1MKV6_TRIUA, T1MVW5_TRIUA, T1NJ07_TRIUA, T1NRH3_TRIUA
Mixed, incl. KIP1-like protein, and O-methyltransferase domain: TRIUR3_18375, TRIUR3_00053, TRIUR3_13836, TRIUR3_30807, TRIUR3_17654
